Menaquinone biosynthesis in Hipposideros armiger

Class: Quinol/quinone metabolism. Proteins placed by automatic annotation (unreviewed entries).

Member: 4-hydroxybenzoate polyprenyltransferase (EC 2.5.1.39). Genes: UBIAD1 (A0A8B7R6D7)
  menadiol + (2E,6E,10E)-geranylgeranyl diphosphate = menaquinol-4 + diphosphate [RHEA:74083]
  all-trans-decaprenyl diphosphate + 4-hydroxybenzoate = 4-hydroxy-3-(all-trans-decaprenyl)benzoate + diphosphate [RHEA:44564]
